Murein Recycling in Litoreibacter arenae DSM 19593
Subsystem of EMBL GEMs Litoreibacter arenae DSM 19593, a genome-scale metabolic model of Litoreibacter arenae DSM 19593. It holds 29 reactions and 18 genes.
The model file names no subsystems; reactions are grouped by the subsystem or pathway that their identifiers have in BiGG, VMH, KEGG or MetaCyc, so a group may be only a fragment of its pathway.

- H2O + Two disacharide linked murein units, pentapeptide crosslinked tetrapeptide (A2pm->D-ala) (middle of chain) -> Two linked disacharide pentapeptide and tetrapeptide murein units (uncrosslinked, middle of chain) in the periplasm. Murein D,D-endopeptidase (murein5px4p) (periplasm), encoded by WP_021101218.1 or WP_021102525.1.
- H2O + Three disacharide linked murein units (tetrapeptide crosslinked tetrapeptide (A2pm->D-ala) & tetrapeptide corsslinked tetrapeptide (A2pm->D-ala)) (middle of chain) -> Three disacharide linked murein units (tetrapeptide crosslinked tetrapeptide (A2pm->D-ala), one uncrosslinked tetrapaptide) (middle of chain) in the periplasm. Murein D,D-endopeptidase (murein4px4px4p) (periplasm), encoded by WP_021101218.1 or WP_021102525.1.
- Three disacharide linked murein units (tetrapeptide crosslinked tetrapeptide (A2pm->D-ala), one uncrosslinked tetrapaptide) (middle of chain) -> N-Acetyl-D-glucosamine(anhydrous)N-Acetylmuramyl-tetrapeptide + Two disacharide linked murein units, tetrapeptide corsslinked tetrapeptide (A2pm->D-ala) (middle of chain) in the periplasm. Murein lytic transglycosylase (murein4px4p4p) (periplasm), encoded by WP_021099886.1 or WP_021102507.1 or WP_040816948.1 or WP_040819082.1 or WP_040819623.1 or WP_083483490.1.
- N-Acetyl-D-glucosamine(anhydrous)N-Acetylmuramyl-tetrapeptide + H2O -> L-alanine-D-glutamate-meso-2,6-diaminoheptanedioate-D-alanine + N-Acetyl-D-glucosamine(anhydrous)N-Acetylmuramic acid in the periplasm. N-Acetyl-D-glucosamine(anhydrous)N-Acetylmuramyl-tetrapeptide amidase (periplasm), encoded by WP_021100539.1.
- ATP [cytosol] + H2O [cytosol] + L-alanine-D-glutamate-meso-2,6-diaminoheptanedioate-D-alanine [periplasm] -> L-alanine-D-glutamate-meso-2,6-diaminoheptanedioate-D-alanine [cytosol] + ADP [cytosol] + H+ [cytosol] + Phosphate [cytosol]. Tetrapeptide (LalaDgluMdapDala) transport via ABC system (periplasm), no gene assigned.
- L-alanine-D-glutamate-meso-2,6-diaminoheptanedioate-D-alanine + H2O -> L-alanine-D-glutamate-meso-2,6-diaminoheptanedioate + D-Alanine in the cytosol. Tetrapeptide L,D-carboxypeptidase, no gene assigned.
- L-alanine-D-glutamate-meso-2,6-diaminoheptanedioate + H2O -> Meso-2,6-Diaminoheptanedioate + L-alanine-D-glutamate in the cytosol. L-alanyl-gamma-D-glutamyl-meso-diaminopimelate hydrolase, no gene assigned.
- L-alanine-D-glutamate <-> L-alanine-L-glutamate in the cytosol. L-alanyl-gamma-glutamate epimerase (EC 5.1.1.20), encoded by WP_021102318.1.
- L-alanine-L-glutamate + H2O -> L-Alanine + L-Glutamate in the cytosol. L-alanyl-gamma-L-glutamate peptidase (EC 3.4.13.18), no gene assigned.
- L-alanine-D-glutamate-meso-2,6-diaminoheptanedioate + ATP + UDP-N-acetylmuramate -> ADP + H+ + Phosphate + UDP-N-acetylmuramoyl-L-alanyl-D-gamma-glutamyl-meso-2,6-diaminopimelate in the cytosol. UDP-N-acetylmuramate:L-alanyl-gamma-D-glutamyl-meso-diaminopimelate ligase, no gene assigned.
- N-Acetyl-D-glucosamine(anhydrous)N-Acetylmuramyl-tetrapeptide [periplasm] + H+ [periplasm] -> N-Acetyl-D-glucosamine(anhydrous)N-Acetylmuramyl-tetrapeptide [cytosol] + H+ [cytosol]. GlcNAc-anhMurNAc tetrapeptide transport in via proton symport (periplasm), no gene assigned.
- N-Acetyl-D-glucosamine(anhydrous)N-Acetylmuramyl-tetrapeptide + H2O -> L-alanine-D-glutamate-meso-2,6-diaminoheptanedioate-D-alanine + N-Acetyl-D-glucosamine(anhydrous)N-Acetylmuramic acid in the cytosol. N-Acetyl-D-glucosamine(anhydrous)N-Acetylmuramyl-tetrapeptide amidase, encoded by WP_021101693.1.
- N-Acetyl-D-glucosamine(anhydrous)N-Acetylmuramic acid + H2O -> N-Acetyl-D-glucosamine + 1,6-anhydrous-N-Acetylmuramate in the cytosol. N-Acetyl-D-glucosamine(anhydrous)N-Acetylmuramyl beta -1,4-N-acetylglucosaminidase, encoded by WP_021101832.1.
- N-Acetyl-D-glucosamine + ATP -> N-Acetyl-D-glucosamine 6-phosphate + ADP + H+ in the cytosol. N-acetylglucosamine kinase (EC 2.7.1.59), no gene assigned.
- 1,6-anhydrous-N-Acetylmuramate + ATP + H2O -> N-acetylmuramate 6-phosphate + ADP + H+ in the cytosol. 1,6-anhydrous-N-Acetylmuramate kinase, encoded by WP_040818500.1.
- N-Acetyl-D-glucosamine(anhydrous)N-Acetylmuramyl-tetrapeptide + H2O -> D-Alanine + N-Acetyl-D-glucosamine(anhydrous)N-Acetylmuramyl-tripeptide in the cytosol. N-Acetyl-D-glucosamine(anhydrous)N-Acetylmuramyl-tetrapeptide L,D-carboxypeptidase, no gene assigned.
- N-Acetyl-D-glucosamine(anhydrous)N-Acetylmuramyl-tripeptide + H2O -> L-alanine-D-glutamate-meso-2,6-diaminoheptanedioate + N-Acetyl-D-glucosamine(anhydrous)N-Acetylmuramic acid in the cytosol. N-Acetyl-D-glucosamine(anhydrous)N-Acetylmuramyl-tripeptide amidase, encoded by WP_021101693.1.
- N-Acetyl-D-glucosamine(anhydrous)N-Acetylmuramyl-tripeptide + H2O -> N-Acetyl-D-glucosamine + 1,6-anhydrous-N-Acetylmuramyl-tripeptide in the cytosol. N-Acetyl-D-glucosamine(anhydrous)N-Acetylmuramyl-tripeptide beta -1,4-N-acetylglucosaminidase, encoded by WP_021101832.1.
- 1,6-anhydrous-N-Acetylmuramyl-tripeptide + H2O -> L-alanine-D-glutamate-meso-2,6-diaminoheptanedioate + 1,6-anhydrous-N-Acetylmuramate in the cytosol. Anhydrous-N-Acetylmuramyl-tripeptide amidase, encoded by WP_021101693.1.
- N-Acetyl-D-glucosamine(anhydrous)N-Acetylmuramyl-tetrapeptide + H2O -> N-Acetyl-D-glucosamine + 1,6-anhydrous-N-Acetylmuramyl-tetrapeptide in the cytosol. N-Acetyl-D-glucosamine(anhydrous)N-Acetylmuramyl-tetrapeptide beta -1,4-N-acetylglucosaminidase, encoded by WP_021101832.1.
- 1,6-anhydrous-N-Acetylmuramyl-tetrapeptide + H2O -> L-alanine-D-glutamate-meso-2,6-diaminoheptanedioate-D-alanine + 1,6-anhydrous-N-Acetylmuramate in the cytosol. Anhydrous-N-Acetylmuramyl-tetrapeptide amidase, encoded by WP_021101693.1.
- H2O + Two disacharide linked murein units, tetrapeptide corsslinked tetrapeptide (A2pm->D-ala) (middle of chain) -> Two linked disacharide tetrapeptide murein units (uncrosslinked, middle of chain) in the periplasm. Murein D,D-endopeptidase (murein4px4p) (periplasm), encoded by WP_021101218.1 or WP_021102525.1.
- Two linked disacharide tetrapeptide murein units (uncrosslinked, middle of chain) -> 2 N-Acetyl-D-glucosamine(anhydrous)N-Acetylmuramyl-tetrapeptide in the periplasm. Murein lytic transglycosylase (murein4p4p) (periplasm), encoded by WP_021099886.1 or WP_021102507.1 or WP_040816948.1 or WP_040819082.1 or WP_040819623.1 or WP_083483490.1.
- H2O + Two disacharide linked murein units, pentapeptide corsslinked tripeptide (A2pm->A2pm) (middle of chain) -> Two linked disacharide pentapeptide and tripeptide murein units (uncrosslinked, middle of chain) in the periplasm. Murein L,D-endopeptidase (murein5px3p) (periplasm), encoded by WP_021099886.1 or WP_021100534.1 or WP_021101817.1 or WP_021102930.1 or WP_021102931.1 or WP_040818168.1.
- Two linked disacharide tetrapeptide and tripeptide murein units (uncrosslinked, middle of chain) -> N-Acetyl-D-glucosamine(anhydrous)N-Acetylmuramyl-tripeptide + N-Acetyl-D-glucosamine(anhydrous)N-Acetylmuramyl-tetrapeptide in the periplasm. Murein lytic transglycosylase (murein4p3p) (periplasm), encoded by WP_021099886.1 or WP_021102507.1 or WP_040816948.1 or WP_040819082.1 or WP_040819623.1 or WP_083483490.1.
- N-Acetyl-D-glucosamine(anhydrous)N-Acetylmuramyl-tripeptide + H2O -> L-alanine-D-glutamate-meso-2,6-diaminoheptanedioate + N-Acetyl-D-glucosamine(anhydrous)N-Acetylmuramic acid in the periplasm. N-Acetyl-D-glucosamine(anhydrous)N-Acetylmuramyl-tripeptide amidase (periplasm), encoded by WP_021100539.1.
- ATP [cytosol] + H2O [cytosol] + L-alanine-D-glutamate-meso-2,6-diaminoheptanedioate [periplasm] -> L-alanine-D-glutamate-meso-2,6-diaminoheptanedioate [cytosol] + ADP [cytosol] + H+ [cytosol] + Phosphate [cytosol]. Tripeptide (LalaDgluMdap) transport via ABC system (periplasm), no gene assigned.
- N-Acetyl-D-glucosamine(anhydrous)N-Acetylmuramyl-tripeptide [periplasm] + H+ [periplasm] -> N-Acetyl-D-glucosamine(anhydrous)N-Acetylmuramyl-tripeptide [cytosol] + H+ [cytosol]. GlcNAc-anhMurNAc tripeptide transport in via proton symport (periplasm), no gene assigned.
- Two linked disacharide tripeptide murein units (uncrosslinked, middle of chain) -> 2 N-Acetyl-D-glucosamine(anhydrous)N-Acetylmuramyl-tripeptide in the periplasm. Murein lytic transglycosylase (murein3p3p) (periplasm), encoded by WP_021099886.1 or WP_021102507.1 or WP_040816948.1 or WP_040819082.1 or WP_040819623.1 or WP_083483490.1.